Arginine biosynthesis - Halomicronema hongdechloris
KEGG pathway hhg00220
Organism: Halomicronema hongdechloris (Prokaryotes > Bacteria > Cyanobacteriota > Halomicronema)
Projected from a reference pathway through KEGG orthologs, so not all of it need apply to this organism.
Only part of this genome's gene assignments is listed here.
Class: Metabolism > Amino acid metabolism

[Ornithine biosynthesis, glutamate => ornithine (module M00028, complete in this genome)]
Step 1: L-Glutamate => N-Acetyl-L-glutamate. Acetyl-CoA + L-Glutamate <=> CoA + N-Acetyl-L-glutamate (R00259, EC 2.3.1.1). Catalysed by amino-acid N-acetyltransferase: argA_2 (XM38_029680); glutamate N-acetyltransferase / amino-acid N-acetyltransferase: argJ (XM38_037690).
Step 2: N-Acetyl-L-glutamate => N-Acetyl-L-glutamate 5-phosphate. ATP + N-Acetyl-L-glutamate <=> ADP + N-Acetyl-L-glutamate 5-phosphate (R02649, EC 2.7.2.8). Catalysed by acetylglutamate kinase: argB (XM38_040390).
Step 3: N-Acetyl-L-glutamate 5-phosphate => N-Acetyl-L-glutamate 5-semialdehyde. N-Acetyl-L-glutamate 5-semialdehyde + Orthophosphate + NADP+ <=> N-Acetyl-L-glutamate 5-phosphate + NADPH + H+ (R03443, EC 1.2.1.38). Catalysed by N-acetyl-gamma-glutamyl-phosphate reductase: argC (XM38_040320).
Step 4: N-Acetyl-L-glutamate 5-semialdehyde => N-Acetylornithine. N-Acetylornithine + 2-Oxoglutarate <=> N-Acetyl-L-glutamate 5-semialdehyde + L-Glutamate (R02283, EC 2.6.1.11). Catalysed by acetylornithine/N-succinyldiaminopimelate aminotransferase: hemL_1 (XM38_011730).
Step 5: N-Acetylornithine <=> L-Ornithine. N-Acetylornithine + L-Glutamate <=> L-Ornithine + N-Acetyl-L-glutamate (R02282, EC 2.3.1.35). Catalysed by glutamate N-acetyltransferase / amino-acid N-acetyltransferase: argJ.

[Arginine biosynthesis, ornithine => arginine (module M00844, complete in this genome)]
Step 1: Carbamoyl phosphate + L-Ornithine => L-Citrulline. Carbamoyl phosphate + L-Ornithine <=> Orthophosphate + L-Citrulline (R01398, EC 2.1.3.3). Catalysed by ornithine carbamoyltransferase: argF_1 (XM38_010170).
Step 2: L-Citrulline + L-Aspartate => N-(L-Arginino)succinate. ATP + L-Citrulline + L-Aspartate <=> AMP + Diphosphate + N-(L-Arginino)succinate (R01954, EC 6.3.4.5). Catalysed by argininosuccinate synthase: argG (XM38_009360).
Step 3: N-(L-Arginino)succinate => L-Arginine + Fumarate. N-(L-Arginino)succinate <=> Fumarate + L-Arginine (R01086, EC 4.3.2.1). Catalysed by argininosuccinate lyase: argH (XM38_040900).

[Ornithine-ammonia cycle (module M00978, partly present)]
Step 1: Ammonia => L-Glutamine. ATP + L-Glutamate + Ammonia <=> ADP + Orthophosphate + L-Glutamine (R00253, EC 6.3.1.2). Catalysed by glutamine synthetase: glnA_1 (XM38_027690), glnA_2 (XM38_037380).
Step 2: L-Glutamine => Carbamoyl phosphate. 2 ATP + L-Glutamine + HCO3- + H2O <=> 2 ADP + Orthophosphate + L-Glutamate + Carbamoyl phosphate (R00575, EC 6.3.5.5). Catalysed by carbamoyl-phosphate synthase large subunit: carB (XM38_037870).
Step 3: Carbamoyl phosphate => L-Citrulline. Reaction R01398 (argF_1), as in step 1 of module M00844.
Step 4: L-Citrulline => N-(L-Arginino)succinate. Reaction R01954 (argG), as in step 2 of module M00844.
Step 5: N-(L-Arginino)succinate => L-Arginine. Reaction R01086 (argH), as in step 3 of module M00844.
Step 6: L-Arginine => CO2 + Ammonia. Reaction R13308.

[Further reactions]
- L-Glutamine => Ammonia. L-Glutamine + H2O <=> L-Glutamate + Ammonia (R00256, EC 3.5.1.2, 6.3.5.5). Catalysed by carbamoyl-phosphate synthase large subunit: carB; phosphoribosylformylglycinamidine synthase subunit PurQ / glutaminase: purQ (XM38_032540).
- Urea => Ammonia + HCO3-. Urea + 2 H2O <=> HCO3- + 2 Ammonia (R13420, EC 3.5.1.5). Catalysed by urease subunit alpha: ureC (XM38_002680); urease subunit beta: ureB (XM38_011030); urease subunit gamma: ureA (XM38_011010).
- 2-Oxoglutarate => L-Glutamate. L-Aspartate + 2-Oxoglutarate <=> Oxaloacetate + L-Glutamate (R00355, EC 2.6.1.1). Catalysed by aspartate aminotransferase: XM38_047170.

[Modules complete in this genome]
- Ornithine biosynthesis, glutamate => ornithine (M00028)
- Arginine biosynthesis, ornithine => arginine (M00844)
